Biotin metabolism - Agromyces badenianii
KEGG pathway agm00780
Organism: Agromyces badenianii (Prokaryotes > Bacteria > Actinomycetota > Agromyces)
Genes are placed on KEGG's reference pathway by orthology. The organism may not use every step.
Only part of this genome's gene assignments is listed here.
Class: Metabolism > Metabolism of cofactors and vitamins

[Reactions]
* Malonyl-[acp] methyl ester => 3-Ketoglutaryl-[acp] methyl ester. Malonyl-[acp] methyl ester + Malonyl-[acyl-carrier protein] <=> 3-Ketoglutaryl-[acp] methyl ester + CO2 + Acyl-carrier protein (R10115, EC 2.3.1.179). Catalysed by 3-oxoacyl-[acyl-carrier-protein] synthase II: DCE93_07055.
* 3-Ketoglutaryl-[acp] methyl ester => 3-Hydroxyglutaryl-[acp] methyl ester. 3-Ketoglutaryl-[acp] methyl ester + NADPH + H+ <=> 3-Hydroxyglutaryl-[acp] methyl ester + NADP+ (R10116, EC 1.1.1.100). Catalysed by 3-oxoacyl-[acyl-carrier protein] reductase: DCE93_07390, DCE93_07500, DCE93_07625, DCE93_13735.
* Glutaryl-[acp] methyl ester => 3-Ketopimeloyl-[acp] methyl ester. Glutaryl-[acp] methyl ester + Malonyl-[acyl-carrier protein] <=> 3-Ketopimeloyl-[acp] methyl ester + CO2 + Acyl-carrier protein (R10119, EC 2.3.1.179). Catalysed by 3-oxoacyl-[acyl-carrier-protein] synthase II: DCE93_07055.
* 3-Ketopimeloyl-[acp] methyl ester => 3-Hydroxypimeloyl-[acp] methyl ester. 3-Ketopimeloyl-[acp] methyl ester + NADPH + H+ <=> 3-Hydroxypimeloyl-[acp] methyl ester + NADP+ (R10120, EC 1.1.1.100). Catalysed by 3-oxoacyl-[acyl-carrier protein] reductase: DCE93_07390, DCE93_07500, DCE93_07625, DCE93_13735.
* Biotin => Biotinyl-5'-AMP. ATP + Biotin <=> Diphosphate + Biotinyl-5'-AMP (R01074, EC 6.3.4.15). Catalysed by BirA family transcriptional regulator, biotin operon repressor / biotin---[acetyl-CoA-carboxylase] ligase: DCE93_09855.
* Biotinyl-5'-AMP => Holo-[carboxylase]. Biotinyl-5'-AMP + Apo-[carboxylase] <=> AMP + Holo-[carboxylase] (R05145, EC 6.3.4.15). Catalysed by BirA family transcriptional regulator, biotin operon repressor / biotin---[acetyl-CoA-carboxylase] ligase: DCE93_09855.
